ecModel (Yeast-Species-GEMs, ec_Zygosaccharomyces_rouxii_GEM): Riboflavin metabolism
Organism: Zygosaccharomyces rouxii
6 reactions and 6 genes.

1. FMN adenylyltransferase (r_0440), EC 2.7.7.2
   ATP + FMN + H+ → diphosphate + FAD  (cytoplasm)
   Genes: C5DR37_ZYGRC

2. GTP cyclohydrolase II (r_0525), EC 3.5.4.25
   GTP + 3 H2O → 2,5-diamino-4-hydroxy-6-(5-phosphoribosylamino)pyrimidine + diphosphate + formate + 2 H+  (cytoplasm)
   Genes: C5E0J0_ZYGRC

3. 2,5-diamino-6-ribosylamino-4(3H)-pyrimidinone 5'-phosphate reductase (NADPH) (r_0015), EC 1.1.1.302
   2,5-diamino-4-hydroxy-6-(5-phosphoribosylamino)pyrimidine + H+ + NADPH → 2,5-diamino-6-(5-phosphono)ribitylamino-4(3H)-pyrimidinone + NADP(+)  (cytoplasm)
   Genes: C5DR70_ZYGRC

4. 2,5-diamino-6-ribitylamino-4(3H)-pyrimidinone 5'-phosphate deaminase (r_0014), EC 3.5.4.26, 5.4.99.28
   2,5-diamino-6-(5-phosphono)ribitylamino-4(3H)-pyrimidinone + H+ + H2O → 5-amino-6-(5-phosphoribitylamino)uracil + ammonium  (cytoplasm)
   Genes: ZYRO0B05082g

5. riboflavin synthase (r_0968), EC 2.5.1.9
   2 6,7-dimethyl-8-(1-D-ribityl)lumazine → 5-amino-6-(D-ribitylamino)uracil + riboflavin  (cytoplasm)
   Genes: C5DWK3_ZYGRC

6. 3,4-dihydroxy-2-butanone-4-phosphate synthase (No1) (r_0038No1)
   D-ribulose 5-phosphate + 3.9683e-05 prot_C5DR87 → 2-hydroxy-3-oxobutyl phosphate + formate + H+  (cytoplasm)
   Genes: C5DR87_ZYGRC